AGORA2 Streptococcus oralis ERR2221353: Glycine, serine, alanine, and threonine metabolism
Organism: Streptococcus oralis ERR2221353
8 reactions and 7 genes.

1. aspartate kinase, irreversible (ASPKi)
   L-aspartate + ATP => 4-Phospho-L-aspartate + ADP  (cytosol)
   Genes: ERR2221353.contigs.RAST.CDS.1162

2. aspartate-semialdehyde dehydrogenase (ASAD), EC 1.2.1.11
   L-Aspartate 4-semialdehyde + NADP+ + phosphate <=> 4-Phospho-L-aspartate + H+ + NADPH  (cytosol)
   Genes: ERR2221353.contigs.RAST.CDS.1615

3. Glycine Hydroxymethyltransferase, Reversible (GHMT2r), EC 2.1.2.1
   L-serine + 5,6,7,8-Tetrahydrofolate <=> Glycine + H2O + 5,10-Methylenetetrahydrofolate  (cytosol)
   Genes: ERR2221353.contigs.RAST.CDS.1554

4. homoserine dehydrogenase (NADH) (HSDx), EC 1.1.1.3
   L-homoserine + NAD+ <=> L-Aspartate 4-semialdehyde + H+ + NADH  (cytosol)
   Genes: ERR2221353.contigs.RAST.CDS.947

5. homoserine dehydrogenase (NADPH) (HSDy), EC 1.1.1.3
   L-homoserine + NADP+ <=> L-Aspartate 4-semialdehyde + H+ + NADPH  (cytosol)
   Genes: ERR2221353.contigs.RAST.CDS.947

6. homoserine kinase (HSK), EC 2.7.1.39
   ATP + L-homoserine => ADP + H+ + O-phosphonato-L-homoserine(2-)  (cytosol)
   Genes: ERR2221353.contigs.RAST.CDS.946

7. Threonine Synthase (THRS), EC 4.2.3.1
   H2O + O-phosphonato-L-homoserine(2-) => phosphate + L-threonine  (cytosol)
   Genes: ERR2221353.contigs.RAST.CDS.577

8. L-Threonine Deaminase (THRD_L), EC 4.3.1.19
   L-threonine => 2-Oxobutanoate + Ammonium  (cytosol)
   Genes: ERR2221353.contigs.RAST.CDS.95